Pantothenate and CoA biosynthesis - Oxynema acuminatum
KEGG pathway oac00770
Organism: Oxynema acuminatum (Prokaryotes > Bacteria > Cyanobacteriota > Oxynema)
Derived from the reference map by orthology, which does not show that the pathway is active here.
Class: Metabolism > Metabolism of cofactors and vitamins

## Coenzyme A biosynthesis, pantothenate => CoA (module M00120, complete in this genome)
1. Pantothenate => D-4'-Phosphopantothenate. ATP + Pantothenate <=> ADP + D-4'-Phosphopantothenate (R03018, EC 2.7.1.33). Catalysed by type III pantothenate kinase: Oscil6304_5570.
2. D-4'-Phosphopantothenate => (R)-4'-Phosphopantothenoyl-L-cysteine. CTP + D-4'-Phosphopantothenate + L-Cysteine <=> CMP + Diphosphate + (R)-4'-Phosphopantothenoyl-L-cysteine (R04231, EC 6.3.2.5). Catalysed by phosphopantothenoylcysteine decarboxylase / phosphopantothenate---cysteine ligase: Oscil6304_0734.
3. (R)-4'-Phosphopantothenoyl-L-cysteine => Pantetheine 4'-phosphate. (R)-4'-Phosphopantothenoyl-L-cysteine <=> Pantetheine 4'-phosphate + CO2 (R03269, EC 4.1.1.36). Catalysed by phosphopantothenoylcysteine decarboxylase / phosphopantothenate---cysteine ligase: Oscil6304_0734.
4. Pantetheine 4'-phosphate <=> Dephospho-CoA. ATP + Pantetheine 4'-phosphate <=> Diphosphate + Dephospho-CoA (R03035, EC 2.7.7.3). Catalysed by pantetheine-phosphate adenylyltransferase: Oscil6304_4445.
5. Dephospho-CoA => CoA. ATP + Dephospho-CoA <=> ADP + CoA (R00130, EC 2.7.1.24). Catalysed by dephospho-CoA kinase: Oscil6304_3691.

## Pantothenate biosynthesis, valine/L-aspartate => pantothenate (module M00119, partly present)
1. L-Valine <=> 3-Methyl-2-oxobutanoic acid. Reaction R01214. No gene is listed for this step.
2. 3-Methyl-2-oxobutanoic acid => 2-Dehydropantoate. 5,10-Methylenetetrahydrofolate + 3-Methyl-2-oxobutanoic acid + H2O <=> Tetrahydrofolate + 2-Dehydropantoate (R01226, EC 2.1.2.11). Catalysed by 3-methyl-2-oxobutanoate hydroxymethyltransferase: Oscil6304_1598.
3. 2-Dehydropantoate <=> (R)-Pantoate. (R)-Pantoate + NADP+ <=> 2-Dehydropantoate + NADPH + H+ (R02472, EC 1.1.1.169). Catalysed by 2-dehydropantoate 2-reductase: Oscil6304_5201.
4. New starting compound: L-Aspartate => beta-Alanine. L-Aspartate <=> beta-Alanine + CO2 (R00489, EC 4.1.1.11). Catalysed by aspartate 1-decarboxylase: Oscil6304_5363.
5. (R)-Pantoate + beta-Alanine => Pantothenate. ATP + (R)-Pantoate + beta-Alanine <=> AMP + Diphosphate + Pantothenate (R02473, EC 6.3.2.1). Catalysed by pantoate ligase / CMP/dCMP kinase: Oscil6304_4169.

## Further reactions
3-Aminopropanal => beta-Alanine. 3-Aminopropanal + NAD+ + H2O <=> beta-Alanine + NADH + H+ (R00904, EC 1.2.1.3). Catalysed by aldehyde dehydrogenase (NAD+): Oscil6304_3674.
CoA + Apo-[acyl-carrier protein] => Acyl-carrier protein + Adenosine 3',5'-bisphosphate. CoA + Apo-[acyl-carrier protein] <=> Adenosine 3',5'-bisphosphate + Acyl-carrier protein (R01625, EC 2.7.8.7, 2.7.8.-). Catalysed by holo-[acyl-carrier protein] synthase: Oscil6304_1061; 4'-phosphopantetheinyl transferase: Oscil6304_3459.
Pyruvate => (S)-2-Acetolactate. (S)-2-Acetolactate + CO2 <=> 2 Pyruvate (R00226, EC 2.2.1.6). Catalysed by acetolactate synthase I/II/III large subunit: Oscil6304_1347, Oscil6304_1998, Oscil6304_4955; acetolactate synthase I/III small subunit: Oscil6304_0234.
(S)-2-Acetolactate => (R)-2,3-Dihydroxy-3-methylbutanoate. (R)-2,3-Dihydroxy-3-methylbutanoate + NADP+ <=> (S)-2-Acetolactate + NADPH + H+ (R04439, EC 1.1.1.86). Catalysed by ketol-acid reductoisomerase: Oscil6304_5076.
(R)-2,3-Dihydroxy-3-methylbutanoate => 3-Methyl-2-oxobutanoic acid. (R)-2,3-Dihydroxy-3-methylbutanoate <=> 3-Methyl-2-oxobutanoic acid + H2O (R04441, EC 4.2.1.9). Catalysed by dihydroxy-acid dehydratase: Oscil6304_0752.
Pantetheine => Pantetheine 4'-phosphate. ATP + Pantetheine <=> ADP + Pantetheine 4'-phosphate (R02971, EC 2.7.1.33). Catalysed by type III pantothenate kinase: Oscil6304_5570.
N-((R)-Pantothenoyl)-L-cysteine => (R)-4'-Phosphopantothenoyl-L-cysteine. ATP + N-((R)-Pantothenoyl)-L-cysteine <=> ADP + (R)-4'-Phosphopantothenoyl-L-cysteine (R04391, EC 2.7.1.33). Catalysed by type III pantothenate kinase: Oscil6304_5570.

## Modules complete in this genome
Coenzyme A biosynthesis, pantothenate => CoA (M00120)
